Organism: Thalassospira lohafexi. Proteins placed by automatic annotation (unreviewed entries).

Sub-pathway: L-kynurenine from L-tryptophan
Step 1 of 2: tryptophan 2,3-dioxygenase (EC 1.13.11.11). Genes: kynA (COO92_16925, A0A2N3L2Z0)
  L-tryptophan + O2 = N-formyl-L-kynurenine [RHEA:24536]

Pathway: L-tryptophan degradation via kynurenine pathway (amino-acid degradation) in Thalassospira lohafexi.
